Organism: Rattus norvegicus (translated from human by orthology)

Regulation collected from pathway and interaction resources:
Angptl4 (Angiopoietin-related protein 4) acts on [this gene product] [CellChatDB, Cellinker; PMID 30049845]
[this gene product] acts on [this gene product] [Baccin2019; PMID 19513270]
Signalling regulators without a cited paper, each activates [this gene product]: A0A0G2JTJ4, A6HQI1, Calca, Csf2, Ptgs2, Sdc2 [Wang]
Signalling regulators without a cited paper, each inhibits [this gene product]: Tnf [Wang]
A0A0G2JSI8 induces transcription of [this gene product] [ExTRI, GEREDB, HTRIdb, NTNU.Curated, TRRUST, DoRothEA confidence D; PMID 20191612, 20610535]
E2f4 regulates transcription of [this gene product] [HTRIdb; PMID 17531812]
Zeb2 induces transcription of [this gene product] [ExTRI, NTNU.Curated; PMID 24130169]
Binding partners, no direction known: Crk [DOMINO, SPIKE; PMID 17474147]

Target: Cdh11
Identifier: F1MAH6